Organism: Granulicella tundricola MP5ACTX9, genome GCF_000178975.2 (Acidobacteriota); 6 of 10 orthologous groups of one pathway present.

- AcoB, Pyruvate/2-oxoglutarate/acetoin dehydrogenase complex, dehydrogenase (E1) component, beta subunit (COG0022; EC 1.2.4.1): ACIX9_RS08385 (WP_013580048.1, 725 aa)
  N(6)-[(R)-lipoyl]-L-lysyl-[protein] + pyruvate + H(+) = N(6)-[(R)-S(8)-acetyldihydrolipoyl]-L-lysyl-[protein] + CO2
- AceF, Pyruvate/2-oxoglutarate dehydrogenase complex, dihydrolipoamide acyltransferase (E2) component (COG0508; EC 2.3.1.12): ACIX9_RS00120 (WP_013578444.1, 545 aa)
  N(6)-[(R)-dihydrolipoyl]-L-lysyl-[protein] + acetyl-CoA = N(6)-[(R)-S(8)-acetyldihydrolipoyl]-L-lysyl-[protein] + CoA
- AcoA, TPP-dependent pyruvate or acetoin dehydrogenase subunit alpha (COG1071; EC 1.2.4.1): ACIX9_RS06750 (WP_157477362.1, 257 aa), ACIX9_RS08385 (WP_013580048.1, 725 aa)
  N(6)-[(R)-lipoyl]-L-lysyl-[protein] + pyruvate + H(+) = N(6)-[(R)-S(8)-acetyldihydrolipoyl]-L-lysyl-[protein] + CO2
- PorD, Pyruvate:ferredoxin oxidoreductase or related 2-oxoacid:ferredoxin oxidoreductase, delta subunit (COG1144; EC 1.2.7.1): ACIX9_RS01295 (WP_013578665.1, 489 aa)
  2 oxidized [2Fe-2S]-[ferredoxin] + pyruvate + CoA = 2 reduced [2Fe-2S]-[ferredoxin] + acetyl-CoA + CO2 + H(+)
- AceE, Pyruvate dehydrogenase complex, dehydrogenase (E1) component (COG2609; EC 1.2.4.1): ACIX9_RS06755 (WP_013579732.1, 893 aa)
  N(6)-[(R)-lipoyl]-L-lysyl-[protein] + pyruvate + H(+) = N(6)-[(R)-S(8)-acetyldihydrolipoyl]-L-lysyl-[protein] + CO2
- PDC1, TPP-dependent 2-oxoacid decarboxylase, includes indolepyruvate decarboxylase (COG3961; EC 4.1.1.1): ACIX9_RS22025 (WP_013573096.1, 560 aa)
  a 2-oxocarboxylate + H(+) = an aldehyde + CO2
Not found in this genome: PorA (COG0674), PorB (COG1013), PorG (COG1014), PflD (COG1882)

Pathway or system: Pyruvate oxidation.
